# Protein biosynthesis > organelle machinery > plastidial ribosome biogenesis > small ribosomal subunit proteome > component uS2c

Organism: Zea mays
Source: MapMan bin assignment (MapMan store resource 537)

Genes assigned to this bin (2):
- grmzm5g809869
- rps2 (ribosomal protein S2)

Identifier: 17.6.2.3.2
Parent bin: Protein biosynthesis > organelle machinery > plastidial ribosome biogenesis > small ribosomal subunit proteome
